A KEGG organism pathway
Organism: Paenibacillus polysaccharolyticus WG01
Derived from the reference map by orthology, which does not show that the pathway is active here.
Only part of this genome's gene assignments is listed here.

Reactions
Acetate <=> Acetyl-CoA. ATP + Acetate + CoA <=> AMP + Diphosphate + Acetyl-CoA (R00235, EC 6.2.1.1). Catalysed by acetyl-CoA synthetase: acsA (ACBP56_38090).
D-Ribulose 5-phosphate + Formaldehyde <=> D-arabino-Hex-3-ulose 6-phosphate (R05338, EC 4.1.2.43). Catalysed by 3-hexulose-6-phosphate synthase: hxlA (ACBP56_24260).

Name of this pathway: Methane metabolism - Paenibacillus polysaccharolyticus WG01
KEGG pathway ppos00680
Class: Metabolism > Energy metabolism

Methane is metabolized principally by methanotrophs and methanogens in the global carbon cycle. Methanotrophs consume methane as the only source of carbon, while methanogens produce methane as a metabolic byproduct. Methylotrophs, which are microorganisms that can obtain energy for growth by oxidizing one-carbon compounds, such as methanol and methane, are situated between methanotrophs and methanogens. Methanogens can obtain energy for growth by converting a limited number of substrates to methane under anaerobic conditions. Three types of methanogenic pathways are known: CO2 to methane, methanol to methane, and acetate to methane. Methanogens use 2-mercaptoethanesulfonate (CoM; coenzyme M) as the terminal methyl carrier in methanogenesis and have four enzymes for CoM biosynthesis. Coenzyme B-Coenzyme M heterodisulfide reductase (Hdr), requiring for the final reaction steps of methanogenic pathway, is divided into two types: cytoplasmic HdrABC in most methanogens and membrane-bound HdrED in Methanosarcina species. In methanotrophs and methyltrophs methane is oxidized to form formaldehyde, which is at the diverging point for further oxidation to CO2 for energy source and assimilation for biosynthesis. There are three pathways that convert formaldehyde to C2 or C3 compounds: serine pathway, ribulose monophosphate pathway, and xylulose monophosphate pathway. The first two pathways are found in prokaryotes and the third is found in yeast. As a special case of methylotrophs, various amines can be used as carbon sources in trimethylamine metabolism.
